Organism: Pseudomonas fildesensis. Proteins placed by automatic annotation (unreviewed entries).

Member: D-glycero-beta-D-manno-heptose 1-phosphate adenylyltransferase (EC 2.7.7.70); D-glycero-beta-D-manno-heptose-7-phosphate kinase (EC 2.7.1.167). Genes: hldE (ACR52_18820, A0A0J8FVD7)
  D-glycero-beta-D-manno-heptose 1-phosphate + ATP + H(+) = ADP-D-glycero-beta-D-manno-heptose + diphosphate [RHEA:27465]
  D-glycero-beta-D-manno-heptose 7-phosphate + ATP = D-glycero-beta-D-manno-heptose 1,7-bisphosphate + ADP + H(+) [RHEA:27473]
Member: lipid IVA 3-deoxy-D-manno-octulosonic acid transferase (EC 2.4.99.12). Genes: ACR52_18785 (A0A0J8G0J0)
  lipid IVA (E. coli) + CMP-3-deoxy-beta-D-manno-octulosonate = alpha-Kdo-(2->6)-lipid IVA (E. coli) + CMP + H(+) [RHEA:28066]
Other members. Genes: ACR52_18885 (A0A0J8G0K7)

Pathway: LPS core biosynthesis (bacterial outer membrane biogenesis) in Pseudomonas fildesensis.
